A KEGG organism pathway
Organism: Cyprinus carpio (common carp) (Eukaryotes > Animals > Fishes > Cypriniformes) (part 2 of 2)
Genes are placed on KEGG's reference pathway by orthology. The organism may not use every step.

Genes
109074329: serine\/threonine-protein kinase TBK1-like isoform X1 [K05410; EC 2.7.11.10]
tbk1 (109074335): LOW QUALITY PROTEIN: serine/threonine-protein kinase TBK1 [K05410; EC 2.7.11.10]
109054463: LOW QUALITY PROTEIN: protein kinase C delta type-like [K06068; EC 2.7.11.13]
109063612: protein kinase C delta type-like [K06068; EC 2.7.11.13]
prkcda (109091429): protein kinase C, delta a [K06068; EC 2.7.11.13]
109105878: protein kinase C delta type-like [K06068; EC 2.7.11.13]
109050590: 3-phosphoinositide-dependent protein kinase 1-like isoform X1 [K06276; EC 2.7.11.1]
109064211: 3-phosphoinositide-dependent protein kinase 1-like isoform X1 [K06276; EC 2.7.11.1]
109092440: LOW QUALITY PROTEIN: 3-phosphoinositide-dependent protein kinase 1-like [K06276; EC 2.7.11.1]
109092449: 3-phosphoinositide-dependent protein kinase 1-like isoform X1 [K06276; EC 2.7.11.1]
109087165: lysosome-associated membrane glycoprotein 1-like isoform X1 [K06528]
lamp1b (109096814): lysosome-associated membrane glycoprotein 1-like [K06528]
109096817: lysosome-associated membrane glycoprotein 1-like [K06528]
lamp1a (109098124): lysosome-associated membrane glycoprotein 1 [K06528]
109045204: insulin receptor substrate 2-B-like isoform X1 [K07187]
109083655: insulin receptor substrate 2-like [K07187]
109093374: insulin receptor substrate 2-B-like [K07187]
109093375: insulin receptor substrate 2-B-like isoform X1 [K07187]
irs2a (109094505): insulin receptor substrate 2-like isoform X1 [K07187]
109096615: insulin receptor substrate 2-like [K07187]
109096616: LOW QUALITY PROTEIN: insulin receptor substrate 2-like [K07187]
109113581: insulin receptor substrate 2-like [K07187]
109061980: 5'-AMP-activated protein kinase catalytic subunit alpha-1-like [K07198; EC 2.7.11.31]
prkaa1 (109090650): 5'-AMP-activated protein kinase catalytic subunit alpha-1 isoform X1 [K07198; EC 2.7.11.31]
109113302: LOW QUALITY PROTEIN: 5'-AMP-activated protein kinase catalytic subunit alpha-2-like [K07198; EC 2.7.11.31]
prkaa2 (109113825): 5'-AMP-activated protein kinase catalytic subunit alpha-2 [K07198; EC 2.7.11.31]
109052678: serine/threonine-protein kinase mTOR [K07203; EC 2.7.11.1]
109094977: LOW QUALITY PROTEIN: serine\/threonine-protein kinase mTOR [K07203; EC 2.7.11.1]
109080016: LOW QUALITY PROTEIN: regulatory-associated protein of mTOR-like [K07204]
109090590: hamartin-like isoform X1 [K07206]
109091729: tuberin-like [K07207]
109106409: LOW QUALITY PROTEIN: tuberin-like [K07207]
rheb (109057301): GTP-binding protein Rheb [K07208]
rhebl1 (109092060): ras homolog, mTORC1 binding like 1 [K07208]
109092063: GTP-binding protein Rheb-like [K07208]
109064729: LOW QUALITY PROTEIN: serine/threonine-protein kinase STK11-like [K07298; EC 2.7.11.1]
stk11 (109109110): serine/threonine-protein kinase STK11 [K07298; EC 2.7.11.1]
109054844: calcium/calmodulin-dependent protein kinase kinase 2-like [K07359; EC 2.7.11.17]
109103873: calcium/calmodulin-dependent protein kinase kinase 2-like isoform X1 [K07359; EC 2.7.11.17]
109048105: GTPase HRas-like [K07827]
109050773: GTPase KRas-like [K07827]
109059246: GTPase KRas isoform X2 [K07827]
zgc:55558 (109069553): GTPase HRas-like isoform X1 [K07827]
109084682: GTPase NRas-like [K07828]
109084683: GTPase NRas [K07828]
rras (109048465): ras-related protein R-Ras [K07830]
109058708: ras-related protein R-Ras [K07830]
109061083: LOW QUALITY PROTEIN: ras-related protein R-Ras2 [K07830]
rras2 (109084783): ras-related protein R-Ras2 [K07830]
109066952: ras-related protein M-Ras-like [K07831]
109087650: ras-related protein M-Ras-like isoform X1 [K07831]
109096009: ras-related protein M-Ras-like [K07831]
109096718: ras-related protein M-Ras isoform X2 [K07831]
109050740: ras-related protein ORAB-1-like [K07874]
rab1bb (109052294): ras-related protein Rab-1A-like [K07874]
109067090: ras-related protein ORAB-1-like [K07874]
zgc:171927 (109076275): ras-related protein ORAB-1-like [K07874]
rab1ab (109083139): ras-related protein Rab-1A-like [K07874]
109083141: ras-related protein Rab-1A [K07874]
rab1ba (109092998): ras-related protein Rab-1B [K07874]
109093993: ras-related protein Rab-1B-like [K07874]
rab1bb (109097633): ras-related protein Rab-1A-like [K07874]
109097766: ras-related protein ORAB-1-like [K07874]
zgc:100918 (109055367): ras-related protein Rab-7a-like [K07897; EC 3.6.5.2]
109060893: ras-related protein Rab-7a-like [K07897; EC 3.6.5.2]
109061640: ras-related protein Rab-7a-like [K07897; EC 3.6.5.2]
109075503: ras-related protein Rab-7a-like isoform X1 [K07897; EC 3.6.5.2]
109083629: ras-related protein Rab-7a [K07897; EC 3.6.5.2]
si:dkey-13a21.4 (109095417): ras-related protein Rab-7a-like isoform X1 [K07897; EC 3.6.5.2]
109100413: ras-related protein rab7-like [K07897; EC 3.6.5.2]
109068091: ras-related protein Rab-8A-like [K07901]
109075796: ras-related protein Rab-8A [K07901]
rab8a (109110198): ras-related protein Rab-8A [K07901]
109056611: ras-related protein Rab-33B-like [K07920]
zgc:101559 (109082106): ras-related protein Rab-33B-like [K07920]
109088119: ras-related protein Rab-33B-like [K07920]
109095893: ras-related protein Rab-33B-like [K07920]
rab33ba (109102491): ras-related protein Rab-33B-like [K07920]
109102493: ras-related protein Rab-33B-like [K07920]
109103924: ras-related protein Rab-33B-like [K07920]
109055771: ras-related protein Rab-39B-like [K07925]
rab39ba (109057273): ras-related protein Rab-39B [K07925]
109057275: ras-related protein Rab-39B [K07925]
109057276: ras-related protein Rab-39B-like [K07925]
109084925: ras-related protein Rab-39B-like [K07925]
rab39bb (109092927): ras-related protein Rab-39B-like [K07925]
109113780: ras-related protein Rab-39B-like [K07925]
122137887: ras-related protein Rab-39B-like [K07925]
mlst8 (109054583): LOW QUALITY PROTEIN: target of rapamycin complex subunit LST8 [K08266]
109054588: target of rapamycin complex subunit lst8-like [K08266]
109088386: hypoxia-inducible factor 1-alpha-like [K08268]
109100693: hypoxia-inducible factor 1-alpha-like [K08268]
109101721: hypoxia-inducible factor 1-alpha [K08268]
109103773: hypoxia-inducible factor 1-alpha-like isoform X1 [K08268]
109104573: hypoxia-inducible factor 1-alpha-like isoform X1 [K08268]
ulk2 (109103353): serine/threonine-protein kinase ULK2 [K08269; EC 2.7.11.1]
109104209: serine/threonine-protein kinase ULK2-like [K08269; EC 2.7.11.1]
ddit4 (109068950): DNA-damage-inducible transcript 4 [K08270]
109078178: DNA-damage-inducible transcript 4 [K08270]
109055200: LOW QUALITY PROTEIN: autophagy-related protein 13-like [K08331]
atg13 (109093424): LOW QUALITY PROTEIN: autophagy-related protein 13-like [K08331]
109068968: phosphoinositide 3-kinase regulatory subunit 4-like isoform X1 [K08333; EC 2.7.11.1]
pik3r4 (109106173): phosphoinositide 3-kinase regulatory subunit 4-like [K08333; EC 2.7.11.1]
becn1 (109061261): beclin-1 [K08334]
atg12 (109112612): ubiquitin-like protein ATG12 [K08336]
122147928: ubiquitin-like protein ATG12 [K08336]
109085475: LOW QUALITY PROTEIN: ubiquitin-like modifier-activating enzyme ATG7 [K08337]
atg7 (109096613): ubiquitin-like modifier-activating enzyme ATG7 [K08337]
atg5 (109065423): autophagy protein 5 isoform X1 [K08339]
109065425: autophagy protein 5-like [K08339]
109050825: gamma-aminobutyric acid receptor-associated protein-like 2 [K08341]
gabarapl2 (109051152): gamma-aminobutyric acid receptor-associated protein-like 2 [K08341]
109083134: gamma-aminobutyric acid receptor-associated protein-like 1 [K08341]
zgc:92606 (109083157): gamma-aminobutyric acid receptor-associated protein-like 1 [K08341]
gabarapb (109087390): gamma-aminobutyric acid receptor-associated protein [K08341]
109087391: gamma-aminobutyric acid receptor-associated protein [K08341]
gabarapa (109090462): gamma-aminobutyric acid receptor-associated protein-like [K08341]
109110069: gamma-aminobutyric acid receptor-associated protein-like [K08341]
109045205: LOW QUALITY PROTEIN: cysteine protease ATG4A-like [K08342; EC 3.4.22.-]
109054760: cysteine protease ATG4C-like [K08342; EC 3.4.22.-]
atg4b (109065235): cysteine protease ATG4B-like [K08342; EC 3.4.22.-]
109077962: cysteine protease ATG4C-like [K08342; EC 3.4.22.-]
atg4a (109083656): cysteine protease ATG4A isoform X1 [K08342; EC 3.4.22.-]
109085276: cysteine protease ATG4C-like [K08342; EC 3.4.22.-]
atg4db (109090930): cysteine protease ATG4D-like [K08342; EC 3.4.22.-]
109091752: cysteine protease ATG4B isoform X1 [K08342; EC 3.4.22.-]
109101410: cysteine protease ATG4D-like isoform X1 [K08342; EC 3.4.22.-]
109105742: cysteine protease ATG4D-like [K08342; EC 3.4.22.-]
109107255: cysteine protease ATG4D-like [K08342; EC 3.4.22.-]
109051295: ubiquitin-like-conjugating enzyme ATG3 [K08343]
atg3 (109097358): ubiquitin-like-conjugating enzyme ATG3 [K08343]
109056526: syntaxin-7-like [K08488]
109066733: syntaxin-7-like [K08488]
stx17 (109072167): syntaxin-17-like [K08491]
stx17 (109104922): syntaxin-17 [K08491]
109046598: synaptosomal-associated protein 29-like isoform X1 [K08509]
109067083: synaptosomal-associated protein 29-like [K08509]
109047720: vesicle-associated membrane protein 8-like [K08512]
109073666: vesicle-associated membrane protein 8-like [K08512]
109082868: vesicle-associated membrane protein 8-like [K08512]
si:ch73-234b20.5 (109084434): vesicle-associated membrane protein 8 [K08512]
ykt6 (109049904): synaptobrevin homolog YKT6 [K08516]
109059117: synaptobrevin homolog YKT6 [K08516]
122137465: polyubiquitin-C [K08770]
122138754: polyubiquitin-B [K08770]
122145146: polyubiquitin-C-like [K08770]
122146485: polyubiquitin-C [K08770]
dapk2b (109051112): death-associated protein kinase 2-like [K08803; EC 2.7.11.1]
109062825: death-associated protein kinase 2-like [K08803; EC 2.7.11.1]
109066513: death-associated protein kinase 3-like [K08803; EC 2.7.11.1]
dapk3 (109068582): death-associated protein kinase 3 [K08803; EC 2.7.11.1]
109080603: LOW QUALITY PROTEIN: death-associated protein kinase 1-like [K08803; EC 2.7.11.1]
dapk1 (109083042): LOW QUALITY PROTEIN: death-associated protein kinase 1-like [K08803; EC 2.7.11.1]
109088874: death-associated protein kinase 3-like [K08803; EC 2.7.11.1]
109092674: death-associated protein kinase 3-like [K08803; EC 2.7.11.1]
si:dkey-240h12.4 (109107016): LOW QUALITY PROTEIN: death-associated protein kinase 2 [K08803; EC 2.7.11.1]
109109733: death-associated protein kinase 2-like isoform X1 [K08803; EC 2.7.11.1]
109047261: LOW QUALITY PROTEIN: serine/threonine-protein kinase/endoribonuclease IRE1-like [K08852; EC 2.7.11.1, 3.1.26.-]
109068012: serine/threonine-protein kinase/endoribonuclease IRE1-like [K08852; EC 2.7.11.1, 3.1.26.-]
109094661: serine/threonine-protein kinase/endoribonuclease IRE1-like [K08852; EC 2.7.11.1, 3.1.26.-]
109113237: serine/threonine-protein kinase/endoribonuclease IRE1-like [K08852; EC 2.7.11.1, 3.1.26.-]
109045292: LOW QUALITY PROTEIN: eukaryotic translation initiation factor 2-alpha kinase 3-like [K08860; EC 2.7.11.1]
109082614: eukaryotic translation initiation factor 2-alpha kinase 3-like isoform X1 [K08860; EC 2.7.11.1]
109089599: eukaryotic translation initiation factor 2-alpha kinase 3-like [K08860; EC 2.7.11.1]
map1lc3a (109055349): microtubule-associated proteins 1A/1B light chain 3A [K10435]
109056358: microtubule-associated proteins 1A/1B light chain 3C-like isoform X1 [K10435]
map1lc3c (109058611): microtubule-associated proteins 1A/1B light chain 3C isoform X2 [K10435]
109059920: microtubule-associated proteins 1A/1B light chain 3A [K10435]
109064716: microtubule-associated proteins 1A/1B light chain 3B-like [K10435]
109079395: LOW QUALITY PROTEIN: microtubule-associated proteins 1A/1B light chain 3C-like [K10435]
109101903: microtubule-associated proteins 1A/1B light chain 3C-like [K10435]
map1lc3b (109113325): microtubule-associated proteins 1A/1B light chain 3B isoform X1 [K10435]
109070467: baculoviral IAP repeat-containing protein 6-like [K10586; EC 2.3.2.23]
birc6 (109070478): baculoviral IAP repeat-containing protein 6 isoform X1 [K10586; EC 2.3.2.23]
109053685: high mobility group protein B1-like [K10802]
109085729: high mobility group-T protein-like [K10802]
122134508: high mobility group-T protein-like isoform X1 [K10802]
122139832: high mobility group protein B1-like [K10802]
109055150: endophilin-B1-like isoform X1 [K11248]
109079329: endophilin-B1-like [K11248]
109082705: endophilin-B1-like isoform X1 [K11248]
sh3glb1a (109108705): endophilin-B1-like isoform X1 [K11248]
109110662: endophilin-B1-like isoform X1 [K11248]
109096091: TRAF family member-associated NF-kappa-B activator [K12650]
tank (109096093): TRAF family member-associated NF-kappa-B activator [K12650]
109053872: sequestosome-1-like [K14381]
sqstm1 (109082293): LOW QUALITY PROTEIN: sequestosome-1-like [K14381]
bnip4 (109053705): BCL2/adenovirus E1B 19 kDa protein-interacting protein 3-like [K15464]
109053710: BCL2/adenovirus E1B 19 kDa protein-interacting protein 3-like [K15464]
109067993: BCL2/adenovirus E1B 19 kDa protein-interacting protein 3-like [K15464]
109070680: BCL2/adenovirus E1B 19 kDa protein-interacting protein 3-like [K15464]
bnip3 (109070683): BCL2/adenovirus E1B 19 kDa protein-interacting protein 3-like [K15464]
109076294: BCL2/adenovirus E1B 19 kDa protein-interacting protein 3-like [K15464]
109080090: BCL2/adenovirus E1B 19 kDa protein-interacting protein 3-like [K15464]
irs1 (109045228): LOW QUALITY PROTEIN: insulin receptor substrate 1-B-like [K16172]
109104127: insulin receptor substrate 1-B-like isoform X1 [K16172]
109049308: uncharacterized protein LOC109049308 [K16184]
109109154: uncharacterized protein LOC109109154 [K16184]
eif2ak4 (109047028): LOW QUALITY PROTEIN: eIF-2-alpha kinase GCN2-like [K16196; EC 2.7.11.1]
109057821: LOW QUALITY PROTEIN: RB1-inducible coiled-coil protein 1-like [K17589]
109057825: RB1-inducible coiled-coil protein 1-like isoform X1 [K17589]
109067029: zinc finger FYVE domain-containing protein 1-like isoform X1 [K17603]
109077390: zinc finger FYVE domain-containing protein 1-like [K17603]
zfyve1 (109082791): zinc finger FYVE domain-containing protein 1 isoform X1 [K17603]
109084334: zinc finger FYVE domain-containing protein 1-like [K17603]
si:ch211-11n16.2 (109103128): zinc finger FYVE domain-containing protein 1-like isoform X1 [K17603]
igbp1 (109055453): immunoglobulin-binding protein 1 isoform X1 [K17606]
109081234: immunoglobulin-binding protein 1-like [K17606]
109059686: ubiquitin-like-conjugating enzyme ATG10 isoform X1 [K17888]
atg10 (109097247): ubiquitin-like-conjugating enzyme ATG10 [K17888]
109099641: beclin 1-associated autophagy-related key regulator-like isoform X1 [K17889]
atg14 (109106799): beclin 1-associated autophagy-related key regulator-like isoform X1 [K17889]
109076966: autophagy-related protein 16-like [K17890]
109076970: autophagy-related protein 16-like [K17890]
atg16l1 (109076981): autophagy-related protein 16-1-like [K17890]
109076983: LOW QUALITY PROTEIN: autophagy-related protein 16-1-like [K17890]
109049274: autophagy-related protein 2 homolog B-like [K17906]
109080557: autophagy-related protein 2 homolog B-like [K17906]
109085418: autophagy-related protein 2 homolog B-like [K17906]
109101960: LOW QUALITY PROTEIN: autophagy-related protein 2 homolog A-like [K17906]
109101964: LOW QUALITY PROTEIN: autophagy-related protein 2 homolog A-like [K17906]
109049999: autophagy-related protein 9A-like [K17907]
109064363: autophagy-related protein 9A-like [K17907]
109070230: autophagy-related protein 9A-like [K17907]
109091718: autophagy-related protein 9A-like [K17907]
122134137: autophagy-related protein 9A-like isoform X1 [K17907]
109049833: WD repeat domain phosphoinositide-interacting protein 1-like isoform X1 [K17908]
109049942: WD repeat domain phosphoinositide-interacting protein 1-like isoform X1 [K17908]
wipi2 (109050641): LOW QUALITY PROTEIN: WD repeat domain phosphoinositide-interacting protein 2-like [K17908]
109050689: WD repeat domain phosphoinositide-interacting protein 2 isoform X1 [K17908]
109052468: WD repeat domain phosphoinositide-interacting protein 1-like isoform X1 [K17908]
109050618: LOW QUALITY PROTEIN: activating molecule in BECN1-regulated autophagy protein 1-like [K17985]
109050623: activating molecule in BECN1-regulated autophagy protein 1-like [K17985]
ambra1a (109084051): activating molecule in BECN1-regulated autophagy protein 1a isoform X1 [K17985]
109093327: activating molecule in BECN1-regulated autophagy protein 1-like isoform X1 [K17985]
109058435: next to BRCA1 gene 1 protein-like [K17987]
109061975: LOW QUALITY PROTEIN: next to BRCA1 gene 1 protein-like [K17987]
109061997: next to BRCA1 gene 1 protein-like isoform X1 [K17987]
109091098: next to BRCA1 gene 1 protein-like isoform X1 [K17987]
prkcq (109074064): protein kinase C theta type-like [K18052; EC 2.7.11.13]
109083346: protein kinase C theta type-like [K18052; EC 2.7.11.13]
mtmr4 (109067900): LOW QUALITY PROTEIN: myotubularin-related protein 4-like [K18082; EC 3.1.3.48, 3.1.3.64, 3.1.3.95]
109072209: myotubularin-related protein 3-like [K18082; EC 3.1.3.48, 3.1.3.64, 3.1.3.95]
109076751: myotubularin-related protein 3-like [K18082; EC 3.1.3.48, 3.1.3.64, 3.1.3.95]
109108404: myotubularin-related protein 3-like [K18082; EC 3.1.3.48, 3.1.3.64, 3.1.3.95]
mtmr14 (109092397): LOW QUALITY PROTEIN: myotubularin-related protein 14-like [K18086; EC 3.1.3.64, 3.1.3.95]
109092399: myotubularin-related protein 14-like isoform X1 [K18086; EC 3.1.3.64, 3.1.3.95]
109073737: run domain Beclin-1-interacting and cysteine-rich domain-containing protein-like [K19330]
109085408: run domain Beclin-1-interacting and cysteine-rich domain-containing protein-like isoform X1 [K19330]
atg101 (109074027): autophagy-related protein 101 [K19730]
109097680: autophagy-related protein 101-like isoform X1 [K19730]
109059744: LOW QUALITY PROTEIN: optineurin-like [K19946]
109074594: optineurin [K19946]
109097326: vacuolar protein sorting-associated protein 11 homolog [K20179]
109097340: vacuolar protein sorting-associated protein 11 homolog [K20179]
109044911: vacuolar protein sorting-associated protein 16 homolog [K20180]
vps16 (109091829): vacuolar protein sorting-associated protein 16 homolog isoform X1 [K20180]
109077388: LOW QUALITY PROTEIN: vacuolar protein sorting-associated protein 18 homolog [K20181]
vps18 (109082792): LOW QUALITY PROTEIN: vacuolar protein sorting-associated protein 18 homolog [K20181]
109072570: LOW QUALITY PROTEIN: vacuolar protein sorting-associated protein 33A-like [K20182]
vps33a (109074166): vacuolar protein sorting-associated protein 33A [K20182]
vps39 (109055219): vam6/Vps39-like protein [K20183]
109100746: vam6/Vps39-like protein isoform X1 [K20183]
109049362: vacuolar protein sorting-associated protein 41 homolog [K20184]
vps41 (109082331): vacuolar protein sorting-associated protein 41 homolog [K20184]
deptor (109075470): DEP domain-containing mTOR-interacting protein-like [K20402]
deptor (109095304): DEP domain-containing mTOR-interacting protein isoform X1 [K20402]
si:dkeyp-97e7.9 (109098302): DEP domain-containing mTOR-interacting protein [K20402]
atg16l2 (109068971): autophagy-related protein 16-2-like [K20868]
109069201: LOW QUALITY PROTEIN: autophagy-related protein 16-2-like [K20868]
supt20h (109097401): transcription factor SPT20 homolog isoform X1 [K21245]
109097414: transcription factor SPT20 homolog isoform X1 [K21245]
109052686: nuclear receptor-binding factor 2-like [K21246]
nrbf2a (109074428): nuclear receptor binding factor 2a [K21246]
nrbf2b (109100037): nuclear receptor-binding factor 2 [K21246]
tp53inp2b (109083329): tumor protein p53-inducible nuclear protein 2-like isoform X1 [K21247]
109068521: UV radiation resistance associated protein-like [K21249]
109068526: UV radiation resistance-associated gene protein-like [K21249]
uvrag (109098085): UV radiation resistance-associated gene protein-like [K21249]
tax1bp1b (109049846): tax1-binding protein 1 homolog B isoform X1 [K21347]
109049850: tax1-binding protein 1 homolog B-like isoform X1 [K21347]
109053932: tax1-binding protein 1 homolog A-like [K21347]
109087919: tax1-binding protein 1 homolog A-like [K21347]
109112321: tax1-binding protein 1 homolog A-like [K21347]
109113096: tax1-binding protein 1 homolog A-like [K21347]
122133955: tax1-binding protein 1 homolog B-like isoform X1 [K21347]
109100115: LOW QUALITY PROTEIN: calcium-binding and coiled-coil domain-containing protein 2-like [K21348]
calcoco2 (109110348): calcium-binding and coiled-coil domain-containing protein 2-like [K21348]
ulk1b (109046278): serine/threonine-protein kinase ULK1-like [K21357; EC 2.7.11.1]
109056437: serine\/threonine-protein kinase ULK1-like [K21357; EC 2.7.11.1]
109057379: serine/threonine-protein kinase ULK1-like [K21357; EC 2.7.11.1]
109079967: LOW QUALITY PROTEIN: WD repeat and FYVE domain-containing protein 3-like [K22262]
wdfy3 (109090191): WD repeat and FYVE domain-containing protein 3-like [K22262]
109090764: WD repeat and FYVE domain-containing protein 3-like isoform X1 [K22262]
wdr45 (109055364): WD repeat domain phosphoinositide-interacting protein 4-like [K22991]
109060892: WD repeat domain phosphoinositide-interacting protein 4 [K22991]
109068990: WD repeat domain phosphoinositide-interacting protein 3-like [K22991]
wdr45b (109073150): WD repeat domain phosphoinositide-interacting protein 3-like [K22991]
109099344: LOW QUALITY PROTEIN: WD repeat domain phosphoinositide-interacting protein 3-like [K22991]
109073760: pleckstrin homology domain-containing family M member 1-like [K23282]
plekhm1 (109099339): pleckstrin homology domain-containing family M member 1 [K23282]
109079162: protein C9orf72-like [K23609]
c9orf72 (109100424): protein C9orf72-like [K23609]
109045337: LOW QUALITY PROTEIN: WD repeat-containing protein 41-like [K23610]
109045343: WD repeat-containing protein 41-like [K23610]
smcr8a (109047705): Smith-Magenis syndrome chromosomal region candidate gene 8 protein [K23611]
109047714: guanine nucleotide exchange protein smcr8a isoform X1 [K23611]
smcr8b (109071813): Smith-Magenis syndrome chromosomal region candidate gene 8-B protein homolog [K23611]
109045811: ectopic P granules protein 5 homolog [K23883]
epg5 (109045812): LOW QUALITY PROTEIN: ectopic P granules protein 5 homolog [K23883]
109066136: Golgi reassembly-stacking protein [K26797]
109083149: Golgi reassembly-stacking protein [K26797]
gorasp2 (109105141): Golgi reassembly-stacking protein [K26797]
109105566: Golgi reassembly-stacking protein [K26797]
gorasp1b (109107764): Golgi reassembly-stacking protein [K26797]

Name of this pathway: Autophagy - animal - Cyprinus carpio (common carp)
KEGG pathway ccar04140
